Pentose and glucuronate interconversion in Pontibacillus halophilus JSM 076056 = DSM 19796

Class: Carbohydrate metabolism. Proteins placed by automatic annotation (unreviewed entries).

Member: mannonate dehydratase (EC 4.2.1.8). Genes: uxuA (N781_08805, A0A0A5G9Y4)
  D-mannonate = 2-dehydro-3-deoxy-D-gluconate + H2O [RHEA:20097]
Member: glucuronate isomerase (EC 5.3.1.12). Genes: uxaC (N781_08800, A0A0A5GFS6)
  aldehydo-D-galacturonate = keto-D-tagaturonate [RHEA:27702]
  D-glucuronate = D-fructuronate [RHEA:13049]
